# FoxO signaling pathway - Apis mellifera (honey bee)
KEGG pathway ame04068
Organism: Apis mellifera (honey bee) (Eukaryotes > Animals > Insects > Hymenoptera)
Projected from a reference pathway through KEGG orthologs, so not all of it need apply to this organism.
Class: Environmental Information Processing > Signal transduction

Interactions and regulation (reference wiring, genes placed by orthology):
  ADP activates Lkb1.
  Lkb1 activates AMPKalpha/alc/SNF4Agamma and foxo by phosphorylation.
  AMPKalpha/alc/SNF4Agamma activates foxo by phosphorylation.
  AMP activates Lkb1.
  bsk activates foxo by phosphorylation.
  nmo inhibits foxo by phosphorylation.
  InR-2/411297 [INSR] activates chico.
  chico activates Pi3K92E/Pi3K21B.
  Pi3K92E/Pi3K21B activates Phosphatidylinositol-3,4,5-trisphosphate.
  Phosphatidylinositol-3,4,5-trisphosphate activates Pdk1.
  Pdk1 activates IKKbeta and Akt by phosphorylation.
  Akt activates IKKbeta by phosphorylation.
  Akt inhibits foxo by phosphorylation.
  IKKbeta inhibits foxo by phosphorylation.
  IKKbeta inhibits Pten.
  Pten inhibits Phosphatidylinositol-3,4,5-trisphosphate by dephosphorylation.
  homer indirectly activates Pi3K92E/Pi3K21B.
  uncharacterized LOC412108 activates foxo by phosphorylation.
  411915 [P38] activates foxo by phosphorylation.
  409959 [CDK2] inhibits foxo by phosphorylation.
  Art1 activates foxo by methylation.
  Usp7 inhibits foxo.
  foxo induces expression of CycB3, 413183 [CCND2], CycG, 725144 [CDKN1B], polo/SAK, 724756 [GADD45], BNIP3, Atg12, Atg8a, Cat, Sod2, tefu, 412843 [pckA] and 552793 [FBXO25_32].
  Egfr activates drk.
  drk activates Sos.
  Sos activates Ras85D.
  Ras85D activates 413448 [BRAF].
  413448 [BRAF] activates Dsor1 by phosphorylation.
  Dsor1 activates rl by phosphorylation.
  rl inhibits foxo by phosphorylation.

Genes:
  babo (550930): TGF-beta receptor type-1 isoform X9 [K04674; EC 2.7.11.30]
  Med (409321): mothers against decapentaplegic homolog 4 isoform X2 [K04501]
  Lkb1 (551198): serine/threonine-protein kinase STK11 isoform X2 [K07298; EC 2.7.11.1]
  AMPKalpha (409577): 5'-AMP-activated protein kinase catalytic subunit alpha-2 [K07198; EC 2.7.11.31]
  alc (409662): 5'-AMP-activated protein kinase subunit beta-2 [K07199]
  SNF4Agamma (724442): uncharacterized protein LOC724442 isoform X2 [K07200]
  nmo (410956): serine/threonine-protein kinase NLK2 isoform X1 [K04468; EC 2.7.11.24]
  Skp2 (412031): S-phase kinase-associated protein 2 isoform X1 [K03875]
  726280: histone acetyltransferase p300-like isoform X3 [K04498; EC 2.3.1.48]
  Sirt1 (411917): NAD-dependent protein deacetylase sirtuin-1 isoform X2 [K11411; EC 2.3.1.286]
  Usp7 (409332): ubiquitin carboxyl-terminal hydrolase 7 isoform X1 [K11838; EC 3.4.19.12]
  bsk (409286): stress-activated protein kinase JNK isoform X1 [K04440; EC 2.7.11.24]
  411297: insulin-like peptide receptor [K04527; EC 2.7.10.1]
  InR-2 (725827): insulin-like receptor-like [K04527; EC 2.7.10.1]
  chico (408438): insulin receptor substrate 1-B isoform X1 [K16172]
  Pi3K92E (551500): phosphatidylinositol 4 [K00922; EC 2.7.1.153]
  Pi3K21B (408577): uncharacterized protein LOC408577 isoform X1 [K02649]
  Pdk1 (410732): 3-phosphoinositide-dependent protein kinase 1 isoform X3 [K06276; EC 2.7.11.1]
  IKKbeta (726760): inhibitor of nuclear factor kappa-B kinase subunit beta [K07209; EC 2.7.11.10]
  Pten (411859): phosphatase and tensin-like [K01110; EC 3.1.3.16, 3.1.3.48, 3.1.3.67]
  Akt (413430): RAC serine/threonine-protein kinase [K04456; EC 2.7.11.1]
  foxo (727091): forkhead box protein O isoform X2 [K09408]
  homer (413278): homer protein homolog 2 isoform X2 [K15010]
  uncharacterized LOC412108 (412108): casein kinase I isoform X1 [K08960; EC 2.7.11.1]
  Egfr (100577393): epidermal growth factor receptor isoform X1 [K04361; EC 2.7.10.1]
  drk (550857): protein enhancer of sevenless 2B [K04364]
  Sos (552718): protein son of sevenless isoform X1 [K03099]
  Ras85D (410812): ras-like protein 1 [K07827]
  413448: raf homolog serine/threonine-protein kinase Raf [K04365; EC 2.7.11.1]
  Dsor1 (409925): dual specificity mitogen-activated protein kinase kinase dSOR1 [K04368; EC 2.7.12.2]
  rl (409523): mitogen-activated protein kinase 1 isoform X2 [K04371; EC 2.7.11.24]
  411915: mitogen-activated protein kinase p38b isoform X1 [K04441; EC 2.7.11.24]
  409959: cyclin-dependent kinase 2 [K02206; EC 2.7.11.22]
  Art1 (725362): protein arginine N-methyltransferase 1 isoform X1 [K11434; EC 2.1.1.319]
  724740: fork head domain transcription factor slp2 [K09385]
  CycB3 (413667): G2/mitotic-specific cyclin-B3 [K21771]
  413183: G1/S-specific cyclin-D2 [K10151]
  CycG (409222): cyclin G [K10146]
  725144: uncharacterized protein LOC725144 isoform X2 [K06624, K06625]
  polo (413261): serine/threonine-protein kinase polo isoform X1 [K06631; EC 2.7.11.21]
  SAK (550739): serine/threonine-protein kinase PLK4 isoform X2 [K08863; EC 2.7.11.21]
  724756: uncharacterized protein LOC724756 [K04402]
  BNIP3 (409667): uncharacterized protein LOC409667 isoform X2 [K15464]
  Atg12 (113219359): autophagy protein 12-like isoform X1 [K08336]
  Atg8a (725184): gamma-aminobutyric acid receptor-associated protein [K08341]
  Cat (443552): catalase [K03781; EC 1.11.1.6]
  Sod2 (410082): superoxide dismutase 2, mitochondrial [K04564; EC 1.15.1.1]
  tefu (725613): serine-protein kinase ATM isoform X1 [K04728; EC 2.7.11.1]
  412843: phosphoenolpyruvate carboxykinase [GTP] isoform X2 [K01596; EC 4.1.1.32]
  552793: F-box only protein 32 [K10305]
